# Selenocompound metabolism - Macrococcus brunensis
KEGG pathway mbru00450
Organism: Macrococcus brunensis (Prokaryotes > Bacteria > Bacilli > Macrococcus)
Derived from the reference map by orthology, which does not show that the pathway is active here.
Class: Metabolism > Metabolism of other amino acids

[Reactions]
- L-Selenocysteine => L-Alanine + Hydrogen selenide. L-Selenocysteine + Reduced acceptor <=> Hydrogen selenide + L-Alanine + Acceptor (R03599, EC 4.4.1.16). Catalysed by cysteine desulfurase / selenocysteine lyase: MGG13_03465.
- L-Selenocystathionine => Selenohomocysteine. L-Selenocystathionine + H2O <=> Selenohomocysteine + Ammonia + Pyruvate (R04941, EC 4.4.1.13). Catalysed by cysteine-S-conjugate beta-lyase: MGG13_08110.
- Selenohomocysteine => L-Selenomethionine. Selenohomocysteine + 5-Methyltetrahydropteroyltri-L-glutamate <=> L-Selenomethionine + Tetrahydropteroyltri-L-glutamate (R09365, EC 2.1.1.13, 2.1.1.14). Catalysed by 5-methyltetrahydropteroyltriglutamate--homocysteine methyltransferase: metE (MGG13_01475); methionine synthase / methylenetetrahydrofolate reductase (NADH): MGG13_01470.
- L-Selenomethionine => Selenomethionyl-tRNA(Met). ATP + L-Selenomethionine + tRNA(Met) <=> AMP + Diphosphate + Selenomethionyl-tRNA(Met) (R04773, EC 6.1.1.10). Catalysed by methionyl-tRNA synthetase: metG (MGG13_10935).
- Selenite => Hydrogen selenide. Hydrogen selenide + 3 NADP+ + 3 H2O <=> Selenite + 3 NADPH + 5 H+ (R03596, EC 1.8.1.9). Catalysed by thioredoxin reductase (NADPH): trxB (MGG13_03290).
- Methylselenic acid => Methaneselenol. 2 NADPH + 2 H+ + Methylselenic acid <=> 2 NADP+ + 2 H2O + Methaneselenol (R09372, EC 1.8.1.9). Catalysed by thioredoxin reductase (NADPH): trxB.
